Organism: Utricularia gibba
Source: MapMan bin assignment (PLAZA 5.0)

Light chain (4):
unitig_22.g6742, unitig_26.g9946, unitig_744.g24532, unitig_8.g3356

MapMan bin: Vesicle trafficking > post-Golgi trafficking > clathrin coated vesicle (CCV) machinery > clathrin triskelion structure
Identifier: 22.3.1.1
Parent bin: Vesicle trafficking > post-Golgi trafficking > clathrin coated vesicle (CCV) machinery
Child terms with annotated genes: Vesicle trafficking > post-Golgi trafficking > clathrin coated vesicle (CCV) machinery > clathrin triskelion structure > light chain (4)
